Nucleotide Salvage Pathway in Agrococcus casei LMG 22410
Subsystem of EMBL GEMs Agrococcus casei LMG 22410, a genome-scale metabolic model of Agrococcus casei LMG 22410. It holds 71 reactions and 37 genes.
The model file names no subsystems; reactions are grouped by the subsystem or pathway that their identifiers have in BiGG, VMH, KEGG or MetaCyc, so a group may be only a fragment of its pathway.

1. Adenosine deaminase (ADA), EC 3.5.4.4
   Adenosine + H+ + H2O → Inosine + Ammonium  (cytosol)
   Genes: CZ674_RS04050 [WP_086991243_1]

2. Purine-nucleoside phosphorylase (Inosine) (PUNP5), EC 2.4.2.15
   Inosine + Phosphate ⇌ Hypoxanthine + Alpha-D-Ribose 1-phosphate  (cytosol)
   Genes: CZ674_RS04065 [WP_086991246_1]

3. Hypoxanthine phosphoribosyltransferase (Hypoxanthine) (HXPRT), EC 2.4.2.8
   Hypoxanthine + 5-Phospho-alpha-D-ribose 1-diphosphate → IMP + Diphosphate  (cytosol)
   Genes: hpt [WP_086991063_1]

4. Purine-nucleoside phosphorylase (Deoxyinosine) (PUNP6), EC 2.4.2.4
   Deoxyinosine + Phosphate ⇌ 2-Deoxy-D-ribose 1-phosphate + Hypoxanthine  (cytosol)
   Genes: CZ674_RS04065 [WP_086991246_1]

5. Purine-nucleoside phosphorylase (Deoxyadenosine) (PUNP2), EC 2.4.2.1
   Deoxyadenosine + Phosphate ⇌ 2-Deoxy-D-ribose 1-phosphate + Adenine  (cytosol)
   Genes: CZ674_RS04065 [WP_086991246_1]

6. Purine-nucleoside phosphorylase (Deoxyguanosine) (PUNP4), EC 2.4.2.4
   Deoxyguanosine + Phosphate ⇌ 2-Deoxy-D-ribose 1-phosphate + Guanine  (cytosol)
   Genes: CZ674_RS04065 [WP_086991246_1]

7. Thymidine phosphorylase (TMDPP), EC 2.4.2.4
   Phosphate + Thymidine ⇌ 2-Deoxy-D-ribose 1-phosphate + Thymine  (cytosol)
   Genes: CZ674_RS04030 [WP_086991239_1]

8. Guanine phosphoribosyltransferase (GUAPRT), EC 2.4.2.8
   Guanine + 5-Phospho-alpha-D-ribose 1-diphosphate → GMP + Diphosphate  (cytosol)
   Genes: hpt [WP_086991063_1] or CZ674_RS10060 [WP_086992391_1]

9. Guanylate kinase (GMP:ATP) (GK1), EC 2.7.4.8
   ATP + GMP ⇌ ADP + GDP  (cytosol)
   Genes: gmk [WP_086991627_1]

10. Purine-nucleoside phosphorylase (Guanosine) (PUNP3), EC 2.4.2.15
   Guanosine + Phosphate ⇌ Guanine + Alpha-D-Ribose 1-phosphate  (cytosol)
   Genes: CZ674_RS04065 [WP_086991246_1]

11. Purine-nucleoside phosphorylase (Adenosine) (PUNP1), EC 2.4.2.1
   Adenosine + Phosphate ⇌ Adenine + Alpha-D-Ribose 1-phosphate  (cytosol)
   Genes: CZ674_RS04065 [WP_086991246_1]

12. Adenine phosphoribosyltransferase (ADPT), EC 2.4.2.8
   Adenine + 5-Phospho-alpha-D-ribose 1-diphosphate → AMP + Diphosphate  (cytosol)
   Genes: CZ674_RS10060 [WP_086992391_1]

13. Purine-nucleoside phosphorylase (Xanthosine) (PUNP7), EC 2.4.2.1
   Phosphate + Xanthosine ⇌ Alpha-D-Ribose 1-phosphate + Xanthine  (cytosol)
   Genes: CZ674_RS04065 [WP_086991246_1]

14. Pyrimidine-nucleoside phosphorylase (uracil) (PYNP2r), EC 2.4.2.3
   Phosphate + Uridine ⇌ Alpha-D-Ribose 1-phosphate + Uracil  (cytosol)

15. Uracil phosphoribosyltransferase (UPPRT), EC 2.4.2.9
   5-Phospho-alpha-D-ribose 1-diphosphate + Uracil → Diphosphate + UMP  (cytosol)
   Genes: pyrR [WP_086991620_1] or upp [WP_086992406_1]

16. UMP kinase (UMPK), EC 2.7.4.4
   ATP + UMP ⇌ ADP + UDP  (cytosol)
   Genes: panC [WP_086991069_1] or pyrH [WP_086991500_1] or WP_086992923.1

17. Adenylate kinase (ADK1), EC 2.7.4.3
   AMP + ATP ⇌ 2 ADP  (cytosol)
   Genes: WP_086991294.1

18. Adentylate kinase (GTP) (ADK3), EC 2.7.4.4
   AMP + GTP ⇌ ADP + GDP  (cytosol)
   Genes: WP_086991294.1

19. Adenylate cyclase (ADNCYC), EC 4.6.1.1
   ATP → CAMP + Diphosphate  (cytosol)
   Genes: CZ674_RS00085 [WP_086989820_1]

20. 3',5'-cyclic-nucleotide phosphodiesterase (PDE1), EC 3.1.4.53
   CAMP + H2O → AMP + H+  (cytosol)
   Genes: CZ674_RS05330 [WP_086991496_1]

21. Adenosine kinase (ADNK1), EC 2.7.1.74
   Adenosine + ATP → ADP + AMP + H+  (cytosol)
   Genes: WP_086991294.1

22. ADPribose diphosphatase (ADPRDP), EC 3.6.1.13
   ADPribose + H2O → AMP + 2 H+ + Alpha-D-Ribose 5-phosphate  (cytosol)
   Genes: CZ674_RS01780 [WP_086990674_1] or WP_086991999.1 or CZ674_RS12690 [WP_086992886_1]

23. ATP amine hydrolysis (spontaneous) (ATPHs), EC 3.5.4.18
   ATP + H+ + H2O → ITP + Ammonium  (cytosol)
   Genes: none (spontaneous)

24. Adentylate kinase (ITP) (ADK4)
   AMP + ITP ⇌ ADP + IDP  (cytosol)
   Genes: WP_086991294.1

25. Nucleoside-triphosphatase (ITP) (NTP10), EC 3.6.1.5
   H2O + ITP → H+ + IDP + Phosphate  (cytosol)
   Genes: rsgA [WP_086991450_1]

26. Nucleoside triphosphate pyrophosphorylase (itp) (NTPP9), EC 3.6.1.8
   H2O + ITP → H+ + IMP + Diphosphate  (cytosol)
   Genes: CZ674_RS02485 [WP_086990944_1] or rdgB [WP_086991893_1]

27. Cytosine deaminase (CSND), EC 3.5.4.1
   Cytosine + H+ + H2O → Ammonium + Uracil  (cytosol)
   Genes: WP_086992455.1

28. Cytidine deaminase (CYTD), EC 3.5.4.5
   Cytidine + H+ + H2O → Ammonium + Uridine  (cytosol)
   Genes: CZ674_RS04025 [WP_086991300_1]

29. Cytidylate kinase (CMP) (CYTK1), EC 2.7.4.25
   ATP + CMP ⇌ ADP + CDP  (cytosol)
   Genes: panC [WP_086991069_1] or WP_086992923.1

30. Nucleoside-diphosphate kinase (ATP:CDP) (NDPK3), EC 2.7.4.6
   ATP + CDP ⇌ ADP + CTP  (cytosol)
   Genes: ndk [WP_086992245_1]

31. Nucleoside-triphosphatase (CTP) (NTP5), EC 3.6.1.5
   CTP + H2O → CDP + H+ + Phosphate  (cytosol)
   Genes: rsgA [WP_086991450_1]

32. Ribonucleoside-diphosphate reductase (CDP) (RNDR3), EC 1.17.4.1
   CDP + Reduced thioredoxin → DCDP + H2O + Oxidized thioredoxin  (cytosol)
   Genes: CZ674_RS05400 [WP_086991508_1] or (nrdF [WP_086992467_1] and nrdE [WP_086992468_1]) or (nrdF [WP_086992992_1] and nrdE [WP_086992993_1])

33. Cytidylate kinase (dCMP) (CYTK2), EC 2.7.4.25
   ATP + DCMP ⇌ ADP + DCDP  (cytosol)
   Genes: WP_086992923.1

34. Nucleoside-diphosphate kinase (ATP:dCDP) (NDPK7), EC 2.7.4.6
   ATP + DCDP ⇌ ADP + DCTP  (cytosol)
   Genes: ndk [WP_086992245_1]

35. DCTP deaminase (DCTPD), EC 3.5.4.13
   DCTP + H+ + H2O → DUTP + Ammonium  (cytosol)
   Genes: dcd [WP_086993032_1]

36. DUTP diphosphatase (DUTPDP), EC 3.6.1.23
   DUTP + H2O → DUMP + H+ + Diphosphate  (cytosol)
   Genes: dut [WP_086991572_1]

37. Thymidylate synthase (TMDS), EC 2.1.1.45
   DUMP + 5,10-Methylenetetrahydrofolate → 7,8-Dihydrofolate + DTMP  (cytosol)
   Genes: CZ674_RS07200 [WP_086991849_1]

38. DTMP kinase (DTMPK), EC 2.7.4.9
   ATP + DTMP ⇌ ADP + DTDP  (cytosol)
   Genes: tmk [WP_086992705_1]

39. Nucleoside-diphosphate kinase (ATP:dTDP) (NDPK4), EC 2.7.4.6
   ATP + DTDP ⇌ ADP + DTTP  (cytosol)
   Genes: ndk [WP_086992245_1]

40. Nucleoside triphosphate pyrophosphorylase (dttp) (NTPP7), EC 3.6.1.19
   DTTP + H2O → DTMP + H+ + Diphosphate  (cytosol)
   Genes: CZ674_RS02485 [WP_086990944_1]

41. Nucleoside-diphosphate kinase (ATP:dUDP) (NDPK6), EC 2.7.4.6
   ATP + DUDP ⇌ ADP + DUTP  (cytosol)
   Genes: ndk [WP_086992245_1]

42. Nucleoside triphosphate pyrophosphorylase (dctp) (NTPP3), EC 3.6.1.65
   DCTP + H2O → DCMP + H+ + Diphosphate  (cytosol)
   Genes: CZ674_RS00145 [WP_086989850_1] or CZ674_RS02485 [WP_086990944_1]

43. Nucleoside triphosphate pyrophosphorylase (ctp) (NTPP4), EC 3.6.1.8
   CTP + H2O → CMP + H+ + Diphosphate  (cytosol)
   Genes: CZ674_RS00145 [WP_086989850_1] or CZ674_RS02485 [WP_086990944_1]

44. Deoxyadenosine deaminase (DADA), EC 3.5.4.4
   Deoxyadenosine + H+ + H2O → Deoxyinosine + Ammonium  (cytosol)

45. Deoxyuridine kinase (ATP:Deoxyuridine) (DURIK1), EC 2.7.1.21
   ATP + Deoxyuridine → ADP + DUMP + H+  (cytosol)
   Genes: CZ674_RS11775 [WP_086992721_1]

46. GTP diphosphohydrolase (GTPH1), EC 3.6.1.5
   GTP + 2 H2O → GMP + 2 H+ + 2 Phosphate  (cytosol)
   Genes: WP_086991600.1

47. GTP amine hydrolysis (spontaneous) (GTPHs)
   GTP + H+ + H2O → Ammonium + XTP  (cytosol)
   Genes: none (spontaneous)

48. Nucleoside triphosphate pyrophosphorylase (xtp) (NTPP11), EC 3.6.1.66
   H2O + XTP → H+ + Diphosphate + Xanthosine 5'-phosphate  (cytosol)
   Genes: rdgB [WP_086991893_1]

49. Guanylate cyclase (GUACYC), EC 4.6.1.2
   GTP → 3',5'-Cyclic GMP + Diphosphate  (cytosol)
   Genes: CZ674_RS00085 [WP_086989820_1]

50. 3',5'-cyclic-nucleotide phosphodiesterase (PDE4), EC 3.1.4.35
   3',5'-Cyclic GMP + H2O → GMP + H+  (cytosol)
   Genes: CZ674_RS05330 [WP_086991496_1]

51. Nucleoside-diphosphate kinase (ATP:GDP) (NDPK1), EC 2.7.4.6
   ATP + GDP ⇌ ADP + GTP  (cytosol)
   Genes: ndk [WP_086992245_1]

52. Nucleoside-diphosphate kinase (ATP:UDP) (NDPK2), EC 2.7.4.6
   ATP + UDP ⇌ ADP + UTP  (cytosol)
   Genes: ndk [WP_086992245_1]

53. Nucleoside triphosphate pyrophosphorylase (utp) (NTPP8), EC 3.6.1.8
   H2O + UTP → H+ + Diphosphate + UMP  (cytosol)
   Genes: CZ674_RS02485 [WP_086990944_1]

54. Ribonucleoside-triphosphate reductase (UTP) (flavodoxin) (RNTR4c)
   UTP + Flavodoxin (reduced) - obsolete → DUTP + H2O + Flavodoxin (oxidized) - obsolete  (cytosol)

55. Nicotinate-nucleotide adenylyltransferase (NNATr), EC 2.7.7.18
   ATP + H+ + Nicotinate D-ribonucleotide ⇌ Deamino-NAD+ + Diphosphate  (cytosol)
   Genes: WP_086992333.1

56. Nucleoside-triphosphatase (GTP) (NTP3), EC 3.6.5.6
   GTP + H2O → GDP + H+ + Phosphate  (cytosol)
   Genes: rsgA [WP_086991450_1]

57. Nucleoside triphosphate pyrophosphorylase (gtp) (NTPP2), EC 3.6.1.8
   GTP + H2O → GMP + H+ + Diphosphate  (cytosol)
   Genes: CZ674_RS00570 [WP_086990258_1] or CZ674_RS02485 [WP_086990944_1]

58. Nucleoside triphosphate pyrophosphorylase (atp) (NTPP6), EC 3.6.1.8
   ATP + H2O → AMP + H+ + Diphosphate  (cytosol)
   Genes: CZ674_RS02485 [WP_086990944_1]

59. Nucleoside triphosphate tripolyhydrolase (NTPTP2)
   GTP + H2O → Guanosine + Inorganic triphosphate  (cytosol)
   Genes: CZ674_RS08915 [WP_086992173_1]

60. Ribonucleoside-diphosphate reductase (ADP) (RNDR1), EC 1.17.4.1
   ADP + Reduced thioredoxin → DADP + H2O + Oxidized thioredoxin  (cytosol)
   Genes: CZ674_RS05400 [WP_086991508_1]

61. Deoxyadenylate kinase (DADK), EC 2.7.4.3
   ATP + DAMP ⇌ ADP + DADP  (cytosol)
   Genes: CZ674_RS00295 [WP_086989925_1] or WP_086991294.1

62. Nucleoside-diphosphate kinase (ATP:dADP) (NDPK8), EC 2.7.4.6
   ATP + DADP ⇌ ADP + DATP  (cytosol)
   Genes: ndk [WP_086992245_1]

63. Nucleoside triphosphate pyrophosphorylase (datp) (NTPP5), EC 3.6.1.19
   DATP + H2O → DAMP + H+ + Diphosphate  (cytosol)
   Genes: CZ674_RS02485 [WP_086990944_1]

64. Ribonucleoside-diphosphate reductase (GDP) (RNDR2), EC 1.17.4.1
   GDP + Reduced thioredoxin → DGDP + H2O + Oxidized thioredoxin  (cytosol)
   Genes: CZ674_RS05400 [WP_086991508_1] or (nrdF [WP_086992992_1] and nrdE [WP_086992993_1])

65. Deoxyguanylate kinase (dGMP:ATP) (DGK1), EC 2.7.4.8
   ATP + DGMP ⇌ ADP + DGDP  (cytosol)
   Genes: gmk [WP_086991627_1]

66. Nucleoside-diphosphate kinase (ATP:dGDP) (NDPK5), EC 2.7.4.6
   ATP + DGDP ⇌ ADP + DGTP  (cytosol)
   Genes: ndk [WP_086992245_1]

67. Nucleoside triphosphate pyrophosphorylase (dgtp) (NTPP1), EC 3.6.1.19
   DGTP + H2O → DGMP + H+ + Diphosphate  (cytosol)
   Genes: CZ674_RS00570 [WP_086990258_1] or CZ674_RS02485 [WP_086990944_1]

68. Nucleoside triphosphate tripolyhydrolase (NTPTP1), EC 3.1.5.1
   DGTP + H2O → Deoxyguanosine + Inorganic triphosphate  (cytosol)
   Genes: CZ674_RS08915 [WP_086992173_1]

69. Ribonucleoside-diphosphate reductase (UDP) (RNDR4), EC 1.17.4.1
   Reduced thioredoxin + UDP → DUDP + H2O + Oxidized thioredoxin  (cytosol)
   Genes: CZ674_RS05400 [WP_086991508_1]

70. Thymidine kinase (ATP:thymidine) (TMDK1), EC 2.7.1.21
   ATP + Thymidine → ADP + DTMP + H+  (cytosol)
   Genes: CZ674_RS11775 [WP_086992721_1]

71. Xanthosine hydrolase (XTSNH), EC 3.2.2.1
   H2O + Xanthosine → D-Ribose + Xanthine  (cytosol)

Genes: CZ674_RS04050, WP_086991294.1, CZ674_RS00085, CZ674_RS01780, WP_086991999.1, CZ674_RS12690, CZ674_RS10060, WP_086992455.1, CZ674_RS04025, panC, WP_086992923.1, CZ674_RS00295, dcd, gmk, tmk, CZ674_RS11775, dut, WP_086991600.1, hpt, ndk, WP_086992333.1, rsgA, CZ674_RS00570, CZ674_RS02485, rdgB, CZ674_RS00145, CZ674_RS08915, CZ674_RS05330, CZ674_RS04065, CZ674_RS05400, nrdF, nrdE, CZ674_RS04030, CZ674_RS07200, pyrH, pyrR, upp